Organism: Setaria viridis. Proteins placed by automatic annotation (unreviewed entries).

Member: serine C-palmitoyltransferase (EC 2.3.1.50). Genes: SEVIR_8G141200v2 (A0A4U6TF75), SEVIR_5G445300v2 (A0A4U6V4G7)
  L-serine + hexadecanoyl-CoA + H(+) = 3-oxosphinganine + CO2 + CoA [RHEA:14761]
Other members. Genes: SEVIR_5G425400v2 (A0A4U6V3Q0)

Pathway: sphingolipid metabolism (lipid metabolism) in Setaria viridis.
